Dimethylallyl diphosphate biosynthesis in Pedobacter terrae

Class: Isoprenoid biosynthesis. Proteins placed by automatic annotation (unreviewed entries).

Sub-pathway: dimethylallyl diphosphate from (2E)-4-hydroxy-3-methylbutenyl diphosphate
Step 1 of 1: 4-hydroxy-3-methylbut-2-enyl diphosphate reductase (EC 1.17.7.4). Genes: ispH (SAMN05421827_11525, A0A1G7Z185)
  isopentenyl diphosphate + 2 oxidized [2Fe-2S]-[ferredoxin] + H2O = (2E)-4-hydroxy-3-methylbut-2-enyl diphosphate + 2 reduced [2Fe-2S]-[ferredoxin] + 2 H(+) [RHEA:24488]
  dimethylallyl diphosphate + 2 oxidized [2Fe-2S]-[ferredoxin] + H2O = (2E)-4-hydroxy-3-methylbut-2-enyl diphosphate + 2 reduced [2Fe-2S]-[ferredoxin] + 2 H(+) [RHEA:24825]

Not placed at a step:
Other members. Genes: SAMN05421827_101651 (A0A1G7P6N5)
